Purine biosynthesis in Novosphingopyxis iocasae PB63

Genome GCF_014334095.1 (Alphaproteobacteria); 16 of 20 orthologous groups present.

- PurF, Glutamine phosphoribosylpyrophosphate amidotransferase (COG0034; EC 2.4.2.14): H7X45_RS05115 (WP_187336449.1, 486 aa)
  5-phospho-beta-D-ribosylamine + L-glutamate + diphosphate = 5-phospho-alpha-D-ribose 1-diphosphate + L-glutamine + H2O
- PurD, Phosphoribosylamine-glycine ligase (COG0151; EC 6.3.4.13): H7X45_RS09800 (WP_187334712.1, 427 aa)
  5-phospho-beta-D-ribosylamine + glycine + ATP = N(1)-(5-phospho-beta-D-ribosyl)glycinamide + ADP + phosphate + H(+)
- PurU, Formyltetrahydrofolate hydrolase (COG0788; EC 3.5.1.10): H7X45_RS12185 (WP_281385174.1, 287 aa)
  (6R)-10-formyltetrahydrofolate + H2O = (6S)-5,6,7,8-tetrahydrofolate + formate + H(+)
- PurL1, Phosphoribosylformylglycinamidine (FGAM) synthase, synthetase domain (COG0046; EC 6.3.5.3): H7X45_RS05830 (WP_187336572.1, 734 aa)
  N(2)-formyl-N(1)-(5-phospho-beta-D-ribosyl)glycinamide + L-glutamine + ATP + H2O = 2-formamido-N(1)-(5-O-phospho-beta-D-ribosyl)acetamidine + L-glutamate + ADP + phosphate + H(+)
- PurL2, Phosphoribosylformylglycinamidine (FGAM) synthase, glutamine amidotransferase domain (COG0047; EC 6.3.5.3): H7X45_RS00930 (WP_187335716.1, 221 aa)
  N(2)-formyl-N(1)-(5-phospho-beta-D-ribosyl)glycinamide + L-glutamine + ATP + H2O = 2-formamido-N(1)-(5-O-phospho-beta-D-ribosyl)acetamidine + L-glutamate + ADP + phosphate + H(+)
- PurS, Phosphoribosylformylglycinamidine (FGAM) synthase, PurS subunit (COG1828; EC 6.3.5.3): H7X45_RS00935 (WP_187335717.1, 81 aa)
  N(2)-formyl-N(1)-(5-phospho-beta-D-ribosyl)glycinamide + L-glutamine + ATP + H2O = 2-formamido-N(1)-(5-O-phospho-beta-D-ribosyl)acetamidine + L-glutamate + ADP + phosphate + H(+)
- PurM, Phosphoribosylaminoimidazole (AIR) synthetase (COG0150; EC 6.3.3.1): H7X45_RS00205 (WP_187335599.1, 368 aa)
  2-formamido-N(1)-(5-O-phospho-beta-D-ribosyl)acetamidine + ATP = 5-amino-1-(5-phospho-beta-D-ribosyl)imidazole + ADP + phosphate + H(+)
- PurK, Phosphoribosylaminoimidazole carboxylase (NCAIR synthetase) (COG0026; EC 6.3.4.18): H7X45_RS09545 (WP_187334663.1, 357 aa)
  5-amino-1-(5-phospho-beta-D-ribosyl)imidazole + hydrogencarbonate + ATP = 5-carboxyamino-1-(5-phospho-D-ribosyl)imidazole + ADP + phosphate + 2 H(+)
- PurE, Phosphoribosylcarboxyaminoimidazole (NCAIR) mutase (COG0041; EC 5.4.99.18): H7X45_RS09540 (WP_187334662.1, 161 aa)
  5-carboxyamino-1-(5-phospho-D-ribosyl)imidazole + H(+) = 5-amino-1-(5-phospho-D-ribosyl)imidazole-4-carboxylate
- PurC, Phosphoribosylaminoimidazole-succinocarboxamide (SAICAR) synthase (COG0152; EC 6.3.2.6): H7X45_RS00945 (WP_187335719.1, 259 aa)
  5-amino-1-(5-phospho-D-ribosyl)imidazole-4-carboxylate + L-aspartate + ATP = (2S)-2-[5-amino-1-(5-phospho-beta-D-ribosyl)imidazole-4-carboxamido]succinate + ADP + phosphate + 2 H(+)
- PurB, Adenylosuccinate lyase (COG0015; EC 4.3.2.2): H7X45_RS05345 (WP_187336486.1, 433 aa)
  (1) N(6)-(1,2-dicarboxyethyl)-AMP = fumarate + AMP. (2) (2S)-2-[5-amino-1-(5-phospho-beta-D-ribosyl)imidazole-4-carboxamido]succinate = 5-amino-1-(5-phospho-beta-D-ribosyl)imidazole-4-carboxamide + fumarate
- PurH, Phosphoribosylaminoimidazolecarboxamide formyltransferase (AICAR transformylase) (COG0138; EC 2.1.2.3): H7X45_RS10015 (WP_187334746.1, 529 aa)
  (6R)-10-formyltetrahydrofolate + 5-amino-1-(5-phospho-beta-D-ribosyl)imidazole-4-carboxamide = 5-formamido-1-(5-phospho-D-ribosyl)imidazole-4-carboxamide + (6S)-5,6,7,8-tetrahydrofolate
- PurA, Adenylosuccinate synthase (COG0104; EC 6.3.4.4): H7X45_RS08495 (WP_187334478.1, 429 aa)
  IMP + L-aspartate + GTP = N(6)-(1,2-dicarboxyethyl)-AMP + GDP + phosphate + 2 H(+)
- GuaB, IMP dehydrogenase/GMP reductase (COG0516; EC 1.1.1.205): H7X45_RS02010 (WP_187335905.1, 485 aa)
  IMP + NAD(+) + H2O = XMP + NADH + H(+)
- GuaA1, GMP synthase, glutamine amidotransferase domain (COG0518; EC 6.3.5.2): H7X45_RS05870 (WP_187336579.1, 519 aa)
  XMP + L-glutamine + ATP + H2O = GMP + L-glutamate + AMP + diphosphate + 2 H(+)
- GuaA2, GMP synthase, PP-ATPase domain/subunit (COG0519; EC 6.3.5.2): H7X45_RS05870 (WP_187336579.1, 519 aa)
  XMP + L-glutamine + ATP + H2O = GMP + L-glutamate + AMP + diphosphate + 2 H(+)
Not found in this genome: PurN (COG0299), PurT (COG0027), PurP (COG1759), PurO (COG3363)
